D-glucarate degradation in Acidovorax delafieldii 2AN

Class: Carbohydrate acid metabolism. Proteins placed by automatic annotation (unreviewed entries).

Sub-pathway: 2,5-dioxopentanoate from D-glucarate
Step 1 of 2: glucarate dehydratase (EC 4.2.1.40). Genes: AcdelDRAFT_3169 (C5T8D9)
  D-glucarate = 5-dehydro-4-deoxy-D-glucarate + H2O [RHEA:14573]
Step 2 of 2: 5-dehydro-4-deoxyglucarate dehydratase (EC 4.2.1.41). Genes: AcdelDRAFT_3171 (C5T8E1)
  5-dehydro-4-deoxy-D-glucarate + H(+) = 2,5-dioxopentanoate + CO2 + H2O [RHEA:24608]
